Biosynthesis of ansamycins in Cupriavidus taiwanensis LMG 19424
Subsystem of Path2Models BMID000000140783, a genome-scale metabolic model of Cupriavidus taiwanensis LMG 19424. It holds 1 reaction and 1 gene.
The model assigns no subsystems; reactions are grouped by the KEGG pathway of their KEGG reaction, so a group may be only a fragment of its pathway. Arrows are two-way because the pipeline did not curate directions.

1. sedoheptulose-7-phosphate:D-glyceraldehyde-3-phosphate glycolaldehydetransferase, EC 2.2.1.-, 2.2.1.1
   sedoheptulose 7-phosphate(2-) + 1-deoxy-1-imino-D-erythrose 4-phosphate <=> 3-amino-3-deoxy-D-fructose 6-phosphate + D-ribose 5-phosphate  (intracellular)
   Genes: tkt [RALTA_A2621] or tkt [RALTA_B1694]
   KEGG R06590